Organism: Cucumis melo
Source: MuskmelonCyc enzyme list, placed on PMN pathways by enzyme name (computationally predicted pathway/genome database)

Reaction steps:
1. L-serine <=> D-serine (EC 5.1.1.10, 5.1.1.18)
   enzyme: serine racemase, encoded by MELO3C005662.2

Genes (1): MELO3C005662.2

Pathway name: serine racemization

Identifier: PWY-8140
Pathway class: Other Amino Acid Biosynthesis
Evidence in the reference record: experimental
